MapMan bin: Coenzyme metabolism > iron-sulfur cluster assembly machinery > cytosolic CIA system > transfer phase > assembly factor (CIA1)
Species: Tarenaya hassleriana
Database: MapMan bin assignment (PLAZA 5.0)
Identifier: 7.11.3.2.1
Parent bin: Coenzyme metabolism > iron-sulfur cluster assembly machinery > cytosolic CIA system > transfer phase

Genes assigned to this bin (1):
- THA.LOC104816391
